Tyrosine metabolism in Corynebacterium lactis RW2 5
Subsystem of EMBL GEMs Corynebacterium lactis RW2 5, a genome-scale metabolic model of Corynebacterium lactis RW2 5. It holds 3 reactions and 2 genes.
The model file names no subsystems; reactions are grouped by the subsystem or pathway that their identifiers have in BiGG, VMH, KEGG or MetaCyc, so a group may be only a fragment of its pathway.

1. 4 carboxy 2 hydroxymuconate 6 semialdehyde dehydrogenase (4C2HM6SADH), EC 1.2.1.60
   H2O + NAD+ + 2-Hydroxy-5-carboxymethylmuconate-Semialdehyde → 2 H+ + NADH + 5-Carboxymethyl-2-hydroxymuconate  (cytosol)

2. 5 carboxymethyl 2 hydroxymuconate delta isomerase (5CM2HMUDI), EC 5.3.3.10
   5-Carboxymethyl-2-hydroxymuconate → 5-Carboxy-2-oxohept-3-enedioate  (cytosol)

3. 2-hydroxyhepta-2,4-diene-1,7-dioate isomerase (HHDDI)
   2-Hydroxyhepta-2-4-dienedioate ⇌ 2-Oxohept-3-ene-1,7-dioate  (cytosol)
   Genes: WP_053411926.1 or WP_053413104.1

Genes: WP_053411926.1, WP_053413104.1